Organism: Brachybacterium ginsengisoli. Proteins placed by automatic annotation (unreviewed entries).

Sub-pathway: IMP from hypoxanthine
Step 1 of 1: hypoxanthine phosphoribosyltransferase (EC 2.4.2.8). Genes: hpt (CFK41_10510, A0A291GY34)
  IMP + diphosphate = hypoxanthine + 5-phospho-alpha-D-ribose 1-diphosphate [RHEA:17973]
  GMP + diphosphate = guanine + 5-phospho-alpha-D-ribose 1-diphosphate [RHEA:25424]

Pathway: IMP biosynthesis via salvage pathway (purine metabolism) in Brachybacterium ginsengisoli.
